Organism: Cenchrus purpureus
Source: MapMan bin assignment (PLAZA 5.0)

Genes assigned to this bin (4):
GWHGAORA021772, GWHGAORA029223, GWHGAORA057241, GWHGAORA062754

MapMan bin: Amino acid metabolism > biosynthesis > aspartate family > aspartate-derived amino acids > lysine > hydroxy-tetrahydrodihydrodipicolinate synthase
Identifier: 4.1.2.2.3.1
Parent bin: Amino acid metabolism > biosynthesis > aspartate family > aspartate-derived amino acids > lysine
